# ORGLA06G0219100 targets

Organism: Oryza glaberrima
Source: PlantRegMap
Method: promoter motif matches that lie in conserved elements or pass the FunTFBS conservation filter

Targets with a functional binding site (FunTFBS) (251):
EPlOGLG00000001808, EPlOGLG00000003173, EPlOGLG00000004768, EPlOGLG00000005614, EPlOGLG00000006715, EPlOGLG00000007167, EPlOGLG00000007506, EPlOGLG00000007517, EPlOGLG00000008116, EPlOGLG00000009962, EPlOGLG00000010198, EPlOGLG00000010311, EPlOGLG00000011389, EPlOGLG00000011546, EPlOGLG00000011878, EPlOGLG00000012606, EPlOGLG00000013187, EPlOGLG00000014015, EPlOGLG00000015020, EPlOGLG00000015152, EPlOGLG00000015154, EPlOGLG00000015176, EPlOGLG00000015177, EPlOGLG00000015349, EPlOGLG00000015430,
EPlOGLG00000016414, EPlOGLG00000017548, EPlOGLG00000017792, EPlOGLG00000018101, EPlOGLG00000018141, EPlOGLG00000018298, EPlOGLG00000018699, EPlOGLG00000019131, EPlOGLG00000019501, EPlOGLG00000019846, EPlOGLG00000019869, EPlOGLG00000019874, EPlOGLG00000019880, EPlOGLG00000019894, EPlOGLG00000019902, EPlOGLG00000019904, EPlOGLG00000019927, EPlOGLG00000019937, EPlOGLG00000019947, EPlOGLG00000019982, EPlOGLG00000019984, EPlOGLG00000020035, EPlOGLG00000020094, EPlOGLG00000020123, EPlOGLG00000020131,
EPlOGLG00000020138, EPlOGLG00000020184, EPlOGLG00000020201, EPlOGLG00000020223, EPlOGLG00000020351, EPlOGLG00000020412, EPlOGLG00000020478, EPlOGLG00000020613, EPlOGLG00000020623, EPlOGLG00000020810, EPlOGLG00000020829, EPlOGLG00000020910, EPlOGLG00000020942, EPlOGLG00000020962, EPlOGLG00000020980, EPlOGLG00000020995, EPlOGLG00000021166, EPlOGLG00000021168, EPlOGLG00000023342, EPlOGLG00000023509, EPlOGLG00000023582, EPlOGLG00000024319, EPlOGLG00000024392, EPlOGLG00000024448, EPlOGLG00000024457,
EPlOGLG00000024461, EPlOGLG00000024472, EPlOGLG00000024504, EPlOGLG00000024542, EPlOGLG00000024591, EPlOGLG00000024603, EPlOGLG00000025212, EPlOGLG00000025313, EPlOGLG00000025449, EPlOGLG00000025592, EPlOGLG00000026020, EPlOGLG00000026127, EPlOGLG00000026307, EPlOGLG00000026314, EPlOGLG00000026350, EPlOGLG00000026510, EPlOGLG00000027052, EPlOGLG00000027083, EPlOGLG00000027323, EPlOGLG00000027588, EPlOGLG00000027801, EPlOGLG00000027988, EPlOGLG00000028911, EPlOGLG00000029551, EPlOGLG00000029642,
EPlOGLG00000029970, EPlOGLG00000030750, EPlOGLG00000031276, EPlOGLG00000031409, EPlOGLG00000031947, EPlOGLG00000032730, EPlOGLG00000035143, EPlOGLG00000036247, EPlOGLG00000036469, EPlOGLG00000038082, EPlOGLG00000038651, EPlOGLG00000038906, EPlOGLG00000040105, EPlOGLG00000040630, EPlOGLG00000040892, EPlOGLG00000041001, EPlOGLG00000041031, ORGLA01G0055600, ORGLA01G0059900, ORGLA01G0137400, ORGLA01G0142200, ORGLA01G0199000, ORGLA01G0199400, ORGLA01G0216100, ORGLA01G0242500,
ORGLA01G0251600, ORGLA01G0306500, ORGLA01G0312800, ORGLA01G0359700, ORGLA01G0374000, ORGLA01G0381000, ORGLA01G0388000, ORGLA01G0397900, ORGLA01G0404900, ORGLA02G0014600, ORGLA02G0022900, ORGLA02G0057300, ORGLA02G0077600, ORGLA02G0087500, ORGLA02G0132300, ORGLA02G0132700, ORGLA02G0168800, ORGLA02G0191800, ORGLA02G0212000, ORGLA02G0251400, ORGLA02G0272700, ORGLA02G0298400, ORGLA02G0320600, ORGLA03G0021400, ORGLA03G0025500,
ORGLA03G0034100, ORGLA03G0043800, ORGLA03G0052200, ORGLA03G0072000, ORGLA03G0090900, ORGLA03G0105200, ORGLA03G0136600, ORGLA03G0157100, ORGLA03G0192900, ORGLA03G0208800, ORGLA03G0285600, ORGLA03G0295400, ORGLA03G0296100, ORGLA03G0316500, ORGLA03G0326700, ORGLA03G0349500, ORGLA03G0404700, ORGLA04G0008200, ORGLA04G0009500, ORGLA04G0017900, ORGLA04G0063900, ORGLA04G0081500, ORGLA04G0166000, ORGLA04G0210100, ORGLA04G0269000,
ORGLA04G0270400, ORGLA04G0277300, ORGLA05G0013600, ORGLA05G0020100, ORGLA05G0022200, ORGLA05G0044700, ORGLA05G0055500, ORGLA05G0056300, ORGLA05G0091600, ORGLA05G0118000, ORGLA05G0163600, ORGLA05G0169700, ORGLA05G0226700, ORGLA05G0228300, ORGLA06G0005600, ORGLA06G0008600, ORGLA06G0010700, ORGLA06G0073600, ORGLA06G0082500, ORGLA06G0098700, ORGLA06G0158200, ORGLA06G0183500, ORGLA06G0185300, ORGLA06G0197300, ORGLA06G0205300,
ORGLA06G0223600, ORGLA06G0228000, ORGLA06G0237800, ORGLA06G0256700, ORGLA06G0265100, ORGLA07G0039800, ORGLA07G0069900, ORGLA07G0079300, ORGLA07G0089800, ORGLA07G0119000, ORGLA07G0165200, ORGLA07G0212000, ORGLA07G0264200, ORGLA07G0268500, ORGLA08G0016400, ORGLA08G0018800, ORGLA08G0037600, ORGLA08G0108800, ORGLA08G0138500, ORGLA08G0138700, ORGLA08G0154900, ORGLA08G0215200, ORGLA08G0220700, ORGLA08G0228000, ORGLA09G0006100,
ORGLA09G0139600, ORGLA09G0169600, ORGLA10G0010100, ORGLA10G0017500, ORGLA10G0150100, ORGLA11G0011600, ORGLA11G0011700, ORGLA11G0013600, ORGLA11G0021700, ORGLA11G0041400, ORGLA11G0053400, ORGLA11G0056300, ORGLA11G0070000, ORGLA11G0104200, ORGLA11G0129900, ORGLA11G0210100, ORGLA12G0016000, ORGLA12G0093800, ORGLA12G0093900, ORGLA12G0119900, ORGLA12G0127200, ORGLA12G0147700, ORGLA12G0165000, ORGLA12G0203100, ORGLA12G0204000,
ORGLA12G0204300

Targets with a motif in a conserved element (1187):
EPlOGLG00000000767, EPlOGLG00000001255, EPlOGLG00000001344, EPlOGLG00000001791, EPlOGLG00000001953, EPlOGLG00000002101, EPlOGLG00000002322, EPlOGLG00000002525, EPlOGLG00000002810, EPlOGLG00000002882, EPlOGLG00000002971, EPlOGLG00000003105, EPlOGLG00000003913, EPlOGLG00000004262, EPlOGLG00000004611, EPlOGLG00000004876, EPlOGLG00000004878, EPlOGLG00000005134, EPlOGLG00000005159, EPlOGLG00000005178, EPlOGLG00000005190, EPlOGLG00000005279, EPlOGLG00000005345, EPlOGLG00000005400, EPlOGLG00000005550,
EPlOGLG00000005583, EPlOGLG00000005630, EPlOGLG00000005830, EPlOGLG00000005831, EPlOGLG00000005842, EPlOGLG00000006053, EPlOGLG00000006081, EPlOGLG00000006497, EPlOGLG00000006727, EPlOGLG00000006866, EPlOGLG00000007040, EPlOGLG00000007186, EPlOGLG00000007316, EPlOGLG00000007444, EPlOGLG00000007469, EPlOGLG00000007614, EPlOGLG00000007698, EPlOGLG00000007927, EPlOGLG00000007993, EPlOGLG00000008140, EPlOGLG00000008406, EPlOGLG00000008597, EPlOGLG00000008627, EPlOGLG00000008822, EPlOGLG00000008945,
EPlOGLG00000009299, EPlOGLG00000009323, EPlOGLG00000009344, EPlOGLG00000009389, EPlOGLG00000009697, EPlOGLG00000009757, EPlOGLG00000010290, EPlOGLG00000010673, EPlOGLG00000010735, EPlOGLG00000010809, EPlOGLG00000010943, EPlOGLG00000011267, EPlOGLG00000011348, EPlOGLG00000011360, EPlOGLG00000011395, EPlOGLG00000011553, EPlOGLG00000011796, EPlOGLG00000011876, EPlOGLG00000011893, EPlOGLG00000011912, EPlOGLG00000011941, EPlOGLG00000012026, EPlOGLG00000012035, EPlOGLG00000012063, EPlOGLG00000012126,
EPlOGLG00000012144, EPlOGLG00000012146, EPlOGLG00000012196, EPlOGLG00000012200, EPlOGLG00000012260, EPlOGLG00000012395, EPlOGLG00000012464, EPlOGLG00000012614, EPlOGLG00000012742, EPlOGLG00000012756, EPlOGLG00000012785, EPlOGLG00000013212, EPlOGLG00000013397, EPlOGLG00000013560, EPlOGLG00000013727, EPlOGLG00000013777, EPlOGLG00000014124, EPlOGLG00000014188, EPlOGLG00000014302, EPlOGLG00000014503, EPlOGLG00000014741, EPlOGLG00000014936, EPlOGLG00000014969, EPlOGLG00000015071, EPlOGLG00000015268,
EPlOGLG00000015553, EPlOGLG00000015717, EPlOGLG00000015762, EPlOGLG00000015844, EPlOGLG00000015954, EPlOGLG00000016042, EPlOGLG00000016299, EPlOGLG00000016353, EPlOGLG00000016548, EPlOGLG00000016567, EPlOGLG00000016645, EPlOGLG00000017068, EPlOGLG00000017168, EPlOGLG00000017194, EPlOGLG00000017268, EPlOGLG00000017432, EPlOGLG00000017537, EPlOGLG00000017540, EPlOGLG00000017577, EPlOGLG00000017613, EPlOGLG00000017735, EPlOGLG00000017742, EPlOGLG00000017817, EPlOGLG00000017970, EPlOGLG00000018061,
EPlOGLG00000018070, EPlOGLG00000018082, EPlOGLG00000018110, EPlOGLG00000018121, EPlOGLG00000018129, EPlOGLG00000018164, EPlOGLG00000018187, EPlOGLG00000018197, EPlOGLG00000018577, EPlOGLG00000018609, EPlOGLG00000018805, EPlOGLG00000018815, EPlOGLG00000018830, EPlOGLG00000019150, EPlOGLG00000019162, EPlOGLG00000019234, EPlOGLG00000019417, EPlOGLG00000019467, EPlOGLG00000019498, EPlOGLG00000019669, EPlOGLG00000019684, EPlOGLG00000019729, EPlOGLG00000019740, EPlOGLG00000019773, EPlOGLG00000019807,
EPlOGLG00000019842, EPlOGLG00000019856, EPlOGLG00000019857, EPlOGLG00000019859, EPlOGLG00000019861, EPlOGLG00000019870, EPlOGLG00000019879, EPlOGLG00000019884, EPlOGLG00000019887, EPlOGLG00000019891, EPlOGLG00000019896, EPlOGLG00000019897, EPlOGLG00000019907, EPlOGLG00000019908, EPlOGLG00000019913, EPlOGLG00000019918, EPlOGLG00000019925, EPlOGLG00000019926, EPlOGLG00000019936, EPlOGLG00000019939, EPlOGLG00000019945, EPlOGLG00000019950, EPlOGLG00000019954, EPlOGLG00000019956, EPlOGLG00000019964,
EPlOGLG00000019965, EPlOGLG00000019974, EPlOGLG00000019980, EPlOGLG00000019994, EPlOGLG00000019996, EPlOGLG00000020006, EPlOGLG00000020007, EPlOGLG00000020008, EPlOGLG00000020019, EPlOGLG00000020023, EPlOGLG00000020027, EPlOGLG00000020029, EPlOGLG00000020032, EPlOGLG00000020040, EPlOGLG00000020043, EPlOGLG00000020053, EPlOGLG00000020055, EPlOGLG00000020062, EPlOGLG00000020064, EPlOGLG00000020074, EPlOGLG00000020077, EPlOGLG00000020082, EPlOGLG00000020085, EPlOGLG00000020104, EPlOGLG00000020107,
EPlOGLG00000020108, EPlOGLG00000020112, EPlOGLG00000020119, EPlOGLG00000020124, EPlOGLG00000020136, EPlOGLG00000020137, EPlOGLG00000020140, EPlOGLG00000020144, EPlOGLG00000020146, EPlOGLG00000020147, EPlOGLG00000020151, EPlOGLG00000020158, EPlOGLG00000020163, EPlOGLG00000020164, EPlOGLG00000020169, EPlOGLG00000020170, EPlOGLG00000020174, EPlOGLG00000020180, EPlOGLG00000020182, EPlOGLG00000020187, EPlOGLG00000020189, EPlOGLG00000020194, EPlOGLG00000020206, EPlOGLG00000020207, EPlOGLG00000020214,
EPlOGLG00000020222, EPlOGLG00000020226, EPlOGLG00000020233, EPlOGLG00000020235, EPlOGLG00000020286, EPlOGLG00000020296, EPlOGLG00000020320, EPlOGLG00000020340, EPlOGLG00000020411, EPlOGLG00000020426, EPlOGLG00000020476, EPlOGLG00000020494, EPlOGLG00000020639, EPlOGLG00000020675, EPlOGLG00000020797, EPlOGLG00000020799, EPlOGLG00000020840, EPlOGLG00000020846, EPlOGLG00000020848, EPlOGLG00000020860, EPlOGLG00000020886, EPlOGLG00000020888, EPlOGLG00000020916, EPlOGLG00000020929, EPlOGLG00000020934,
EPlOGLG00000020936, EPlOGLG00000020951, EPlOGLG00000020964, EPlOGLG00000020972, EPlOGLG00000020976, EPlOGLG00000020994, EPlOGLG00000020999, EPlOGLG00000021009, EPlOGLG00000021013, EPlOGLG00000021015, EPlOGLG00000021019, EPlOGLG00000021040, EPlOGLG00000021068, EPlOGLG00000021079, EPlOGLG00000021083, EPlOGLG00000021136, EPlOGLG00000021141, EPlOGLG00000021143, EPlOGLG00000021149, EPlOGLG00000021154, EPlOGLG00000021164, EPlOGLG00000021229, EPlOGLG00000021378, EPlOGLG00000021402, EPlOGLG00000021416,
EPlOGLG00000021529, EPlOGLG00000021802, EPlOGLG00000021808, EPlOGLG00000021919, EPlOGLG00000022000, EPlOGLG00000022015, EPlOGLG00000022024, EPlOGLG00000022041, EPlOGLG00000022045, EPlOGLG00000022262, EPlOGLG00000022353, EPlOGLG00000022366, EPlOGLG00000022407, EPlOGLG00000022502, EPlOGLG00000022537, EPlOGLG00000022607, EPlOGLG00000022614, EPlOGLG00000022791, EPlOGLG00000022822, EPlOGLG00000022901, EPlOGLG00000022925, EPlOGLG00000022933, EPlOGLG00000023057, EPlOGLG00000023104, EPlOGLG00000023157,
EPlOGLG00000023230, EPlOGLG00000023438, EPlOGLG00000023465, EPlOGLG00000023493, EPlOGLG00000023540, EPlOGLG00000023636, EPlOGLG00000023793, EPlOGLG00000023907, EPlOGLG00000023911, EPlOGLG00000023946, EPlOGLG00000023948, EPlOGLG00000023967, EPlOGLG00000023970, EPlOGLG00000023981, EPlOGLG00000023987, EPlOGLG00000023992, EPlOGLG00000024029, EPlOGLG00000024080, EPlOGLG00000024241, EPlOGLG00000024264, EPlOGLG00000024280, EPlOGLG00000024291, EPlOGLG00000024337, EPlOGLG00000024406, EPlOGLG00000024412,
EPlOGLG00000024431, EPlOGLG00000024442, EPlOGLG00000024456, EPlOGLG00000024468, EPlOGLG00000024523, EPlOGLG00000024536, EPlOGLG00000024545, EPlOGLG00000024583, EPlOGLG00000024654, EPlOGLG00000024793, EPlOGLG00000024906, EPlOGLG00000024961, EPlOGLG00000025001, EPlOGLG00000025121, EPlOGLG00000025122, EPlOGLG00000025278, EPlOGLG00000025290, EPlOGLG00000025352, EPlOGLG00000025450, EPlOGLG00000025457, EPlOGLG00000025478, EPlOGLG00000025525, EPlOGLG00000025648, EPlOGLG00000025657, EPlOGLG00000025740,
EPlOGLG00000025752, EPlOGLG00000025793, EPlOGLG00000025872, EPlOGLG00000025888, EPlOGLG00000026021, EPlOGLG00000026064, EPlOGLG00000026115, EPlOGLG00000026319, EPlOGLG00000026349, EPlOGLG00000026357, EPlOGLG00000026375, EPlOGLG00000026447, EPlOGLG00000026546, EPlOGLG00000026550, EPlOGLG00000026560, EPlOGLG00000026583, EPlOGLG00000026854, EPlOGLG00000026945, EPlOGLG00000026961, EPlOGLG00000026998, EPlOGLG00000027075, EPlOGLG00000027100, EPlOGLG00000027108, EPlOGLG00000027315, EPlOGLG00000027352,
EPlOGLG00000027556, EPlOGLG00000027572, EPlOGLG00000027626, EPlOGLG00000027643, EPlOGLG00000028119, EPlOGLG00000028366, EPlOGLG00000028374, EPlOGLG00000028542, EPlOGLG00000028560, EPlOGLG00000028622, EPlOGLG00000028656, EPlOGLG00000028844, EPlOGLG00000029004, EPlOGLG00000029049, EPlOGLG00000029069, EPlOGLG00000029088, EPlOGLG00000029164, EPlOGLG00000029253, EPlOGLG00000029294, EPlOGLG00000029429, EPlOGLG00000029435, EPlOGLG00000029462, EPlOGLG00000029508, EPlOGLG00000029718, EPlOGLG00000029856,
EPlOGLG00000029888, EPlOGLG00000029972, EPlOGLG00000030073, EPlOGLG00000030076, EPlOGLG00000030257, EPlOGLG00000030414, EPlOGLG00000030434, EPlOGLG00000030452, EPlOGLG00000030535, EPlOGLG00000030585, EPlOGLG00000030598, EPlOGLG00000030614, EPlOGLG00000030807, EPlOGLG00000031054, EPlOGLG00000031102, EPlOGLG00000031195, EPlOGLG00000031275, EPlOGLG00000031392, EPlOGLG00000031398, EPlOGLG00000031403, EPlOGLG00000031450, EPlOGLG00000031484, EPlOGLG00000031508, EPlOGLG00000031704, EPlOGLG00000031733,
EPlOGLG00000031774, EPlOGLG00000031849, EPlOGLG00000031850, EPlOGLG00000031862, EPlOGLG00000031971, EPlOGLG00000031991, EPlOGLG00000031995, EPlOGLG00000031997, EPlOGLG00000032044, EPlOGLG00000032172, EPlOGLG00000032194, EPlOGLG00000032323, EPlOGLG00000032369, EPlOGLG00000032755, EPlOGLG00000032775, EPlOGLG00000032823, EPlOGLG00000032833, EPlOGLG00000032838, EPlOGLG00000033137, EPlOGLG00000033144, EPlOGLG00000033209, EPlOGLG00000033251, EPlOGLG00000033380, EPlOGLG00000033501, EPlOGLG00000034065,
EPlOGLG00000034084, EPlOGLG00000034384, EPlOGLG00000034415, EPlOGLG00000034479, EPlOGLG00000034489, EPlOGLG00000034554, EPlOGLG00000034575, EPlOGLG00000034583, EPlOGLG00000034601, EPlOGLG00000034612, EPlOGLG00000034614, EPlOGLG00000034651, EPlOGLG00000034669, EPlOGLG00000034750, EPlOGLG00000034774, EPlOGLG00000034786, EPlOGLG00000034791, EPlOGLG00000034849, EPlOGLG00000034887, EPlOGLG00000034892, EPlOGLG00000034899, EPlOGLG00000034901, EPlOGLG00000034930, EPlOGLG00000034964, EPlOGLG00000034996,
EPlOGLG00000035001, EPlOGLG00000035009, EPlOGLG00000035070, EPlOGLG00000035121, EPlOGLG00000035156, EPlOGLG00000035157, EPlOGLG00000035204, EPlOGLG00000035216, EPlOGLG00000035223, EPlOGLG00000035630, EPlOGLG00000035672, EPlOGLG00000035673, EPlOGLG00000035727, EPlOGLG00000035728, EPlOGLG00000035784, EPlOGLG00000035984, EPlOGLG00000035985, EPlOGLG00000036029, EPlOGLG00000036038, EPlOGLG00000036105, EPlOGLG00000036209, EPlOGLG00000036293, EPlOGLG00000036425, EPlOGLG00000036429, EPlOGLG00000036594,
EPlOGLG00000036872, EPlOGLG00000036913, EPlOGLG00000036951, EPlOGLG00000037163, EPlOGLG00000037379, EPlOGLG00000037393, EPlOGLG00000037441, EPlOGLG00000037532, EPlOGLG00000037630, EPlOGLG00000037740, EPlOGLG00000037776, EPlOGLG00000037782, EPlOGLG00000037788, EPlOGLG00000037998, EPlOGLG00000038162, EPlOGLG00000038171, EPlOGLG00000038196, EPlOGLG00000038259, EPlOGLG00000038712, EPlOGLG00000038713, EPlOGLG00000038803, EPlOGLG00000038930, EPlOGLG00000039249, EPlOGLG00000039290, EPlOGLG00000039320,
EPlOGLG00000039343, EPlOGLG00000039376, EPlOGLG00000039417, EPlOGLG00000039461, EPlOGLG00000039684, EPlOGLG00000039709, EPlOGLG00000039732, EPlOGLG00000039745, EPlOGLG00000040356, EPlOGLG00000040446, EPlOGLG00000040524, EPlOGLG00000040578, EPlOGLG00000040589, EPlOGLG00000040683, EPlOGLG00000040976, EPlOGLG00000041030, EPlOGLG00000041086, EPlOGLG00000041088, EPlOGLG00000041107, G15, ORGLA01G0001700, ORGLA01G0002200, ORGLA01G0003200, ORGLA01G0004600, ORGLA01G0005800,
ORGLA01G0007900, ORGLA01G0010000, ORGLA01G0013400, ORGLA01G0023500, ORGLA01G0037200, ORGLA01G0042000, ORGLA01G0043700, ORGLA01G0048600, ORGLA01G0056300, ORGLA01G0060100, ORGLA01G0060700, ORGLA01G0065900, ORGLA01G0067200, ORGLA01G0070500, ORGLA01G0074500, ORGLA01G0074900, ORGLA01G0076100, ORGLA01G0077100, ORGLA01G0077800, ORGLA01G0084200, ORGLA01G0086300, ORGLA01G0089900, ORGLA01G0092700, ORGLA01G0100300, ORGLA01G0101200,
ORGLA01G0101300, ORGLA01G0105400, ORGLA01G0107000, ORGLA01G0107300, ORGLA01G0112100, ORGLA01G0118200, ORGLA01G0119100, ORGLA01G0120500, ORGLA01G0127300, ORGLA01G0128800, ORGLA01G0129800, ORGLA01G0130800, ORGLA01G0148600, ORGLA01G0154500, ORGLA01G0154600, ORGLA01G0164100, ORGLA01G0164200, ORGLA01G0176400, ORGLA01G0182600, ORGLA01G0200000, ORGLA01G0208700, ORGLA01G0209800, ORGLA01G0210000, ORGLA01G0213400, ORGLA01G0219000,
ORGLA01G0228200, ORGLA01G0228600, ORGLA01G0236300, ORGLA01G0244300, ORGLA01G0244700, ORGLA01G0249600, ORGLA01G0249700, ORGLA01G0251300, ORGLA01G0252800, ORGLA01G0253200, ORGLA01G0254500, ORGLA01G0257500, ORGLA01G0266100, ORGLA01G0284000, ORGLA01G0284100, ORGLA01G0290400, ORGLA01G0292200, ORGLA01G0293000, ORGLA01G0295700, ORGLA01G0296300, ORGLA01G0300300, ORGLA01G0309800, ORGLA01G0312400, ORGLA01G0314700, ORGLA01G0315800,
ORGLA01G0317300, ORGLA01G0317500, ORGLA01G0318100, ORGLA01G0323500, ORGLA01G0332800, ORGLA01G0339000, ORGLA01G0344800, ORGLA01G0347100, ORGLA01G0347500, ORGLA01G0350700, ORGLA01G0351800, ORGLA01G0353200, ORGLA01G0364300, ORGLA01G0371300, ORGLA01G0384000, ORGLA01G0385100, ORGLA01G0390700, ORGLA01G0398400, ORGLA02G0000500, ORGLA02G0001400, ORGLA02G0002600, ORGLA02G0002800, ORGLA02G0004000, ORGLA02G0004100, ORGLA02G0013600,
ORGLA02G0021400, ORGLA02G0036600, ORGLA02G0045800, ORGLA02G0049000, ORGLA02G0051200, ORGLA02G0053300, ORGLA02G0055600, ORGLA02G0056600, ORGLA02G0058500, ORGLA02G0066300, ORGLA02G0069200, ORGLA02G0072700, ORGLA02G0073400, ORGLA02G0100900, ORGLA02G0116300, ORGLA02G0121100, ORGLA02G0122600, ORGLA02G0124600, ORGLA02G0129500, ORGLA02G0148100, ORGLA02G0151700, ORGLA02G0158000, ORGLA02G0177400, ORGLA02G0179800, ORGLA02G0181500,
ORGLA02G0183300, ORGLA02G0188200, ORGLA02G0217800, ORGLA02G0220100, ORGLA02G0228700, ORGLA02G0231100, ORGLA02G0231300, ORGLA02G0235300, ORGLA02G0237400, ORGLA02G0239400, ORGLA02G0248300, ORGLA02G0254900, ORGLA02G0262500, ORGLA02G0264800, ORGLA02G0267400, ORGLA02G0267500, ORGLA02G0272800, ORGLA02G0277200, ORGLA02G0284200, ORGLA02G0288900, ORGLA02G0298900, ORGLA02G0301400, ORGLA02G0310000, ORGLA02G0311700, ORGLA02G0313000,
ORGLA02G0314800, ORGLA02G0318100, ORGLA02G0319600, ORGLA03G0002100, ORGLA03G0005400, ORGLA03G0007600, ORGLA03G0009900, ORGLA03G0016300, ORGLA03G0026600, ORGLA03G0036400, ORGLA03G0039700, ORGLA03G0044000, ORGLA03G0044100, ORGLA03G0049300, ORGLA03G0060000, ORGLA03G0077800, ORGLA03G0082900, ORGLA03G0083100, ORGLA03G0086200, ORGLA03G0086800, ORGLA03G0088700, ORGLA03G0088800, ORGLA03G0090300, ORGLA03G0091700, ORGLA03G0100600,
ORGLA03G0110200, ORGLA03G0127600, ORGLA03G0131100, ORGLA03G0134800, ORGLA03G0138800, ORGLA03G0141700, ORGLA03G0142000, ORGLA03G0143500, ORGLA03G0143900, ORGLA03G0146500, ORGLA03G0148800, ORGLA03G0151400, ORGLA03G0159300, ORGLA03G0161800, ORGLA03G0162900, ORGLA03G0170900, ORGLA03G0177600, ORGLA03G0186000, ORGLA03G0188900, ORGLA03G0192100, ORGLA03G0198400, ORGLA03G0216800, ORGLA03G0216900, ORGLA03G0219100, ORGLA03G0222900,
ORGLA03G0225600, ORGLA03G0226100, ORGLA03G0232800, ORGLA03G0238200, ORGLA03G0243300, ORGLA03G0256300, ORGLA03G0256400, ORGLA03G0263200, ORGLA03G0269900, ORGLA03G0281000, ORGLA03G0300000, ORGLA03G0301000, ORGLA03G0301100, ORGLA03G0304600, ORGLA03G0307900, ORGLA03G0308500, ORGLA03G0310200, ORGLA03G0310800, ORGLA03G0311400, ORGLA03G0313200, ORGLA03G0318200, ORGLA03G0319800, ORGLA03G0321500, ORGLA03G0322300, ORGLA03G0322700,
ORGLA03G0324600, ORGLA03G0324700, ORGLA03G0327000, ORGLA03G0328700, ORGLA03G0329300, ORGLA03G0333400, ORGLA03G0336500, ORGLA03G0349900, ORGLA03G0352500, ORGLA03G0354900, ORGLA03G0355800, ORGLA03G0361700, ORGLA03G0363000, ORGLA03G0364500, ORGLA03G0368000, ORGLA03G0368700, ORGLA03G0378200, ORGLA03G0378400, ORGLA03G0378500, ORGLA03G0381600, ORGLA03G0384100, ORGLA03G0386300, ORGLA03G0390300, ORGLA03G0402300, ORGLA04G0001400,
ORGLA04G0002400, ORGLA04G0004100, ORGLA04G0006100, ORGLA04G0014400, ORGLA04G0027800, ORGLA04G0028600, ORGLA04G0044000, ORGLA04G0049100, ORGLA04G0051200, ORGLA04G0056300, ORGLA04G0078400, ORGLA04G0086100, ORGLA04G0089000, ORGLA04G0091900, ORGLA04G0100500, ORGLA04G0103500, ORGLA04G0117800, ORGLA04G0123000, ORGLA04G0126300, ORGLA04G0142800, ORGLA04G0156100, ORGLA04G0156900, ORGLA04G0171900, ORGLA04G0173900, ORGLA04G0189600,
ORGLA04G0190000, ORGLA04G0194700, ORGLA04G0197500, ORGLA04G0200000, ORGLA04G0215800, ORGLA04G0219900, ORGLA04G0221900, ORGLA04G0222800, ORGLA04G0226400, ORGLA04G0228400, ORGLA04G0231500, ORGLA04G0234000, ORGLA04G0235500, ORGLA04G0244000, ORGLA04G0245100, ORGLA04G0254600, ORGLA04G0256800, ORGLA04G0257200, ORGLA04G0258300, ORGLA04G0264500, ORGLA04G0266500, ORGLA04G0269400, ORGLA04G0270900, ORGLA04G0276900, ORGLA05G0001800,
ORGLA05G0006400, ORGLA05G0010200, ORGLA05G0011000, ORGLA05G0018900, ORGLA05G0020400, ORGLA05G0023300, ORGLA05G0024700, ORGLA05G0032600, ORGLA05G0034600, ORGLA05G0035800, ORGLA05G0050600, ORGLA05G0066100, ORGLA05G0069200, ORGLA05G0080700, ORGLA05G0086100, ORGLA05G0100200, ORGLA05G0102200, ORGLA05G0102700, ORGLA05G0104600, ORGLA05G0105200, ORGLA05G0111000, ORGLA05G0115200, ORGLA05G0119900, ORGLA05G0131000, ORGLA05G0131100,
ORGLA05G0132800, ORGLA05G0133000, ORGLA05G0134100, ORGLA05G0136100, ORGLA05G0139800, ORGLA05G0157200, ORGLA05G0163500, ORGLA05G0168300, ORGLA05G0180800, ORGLA05G0182500, ORGLA05G0182700, ORGLA05G0188500, ORGLA05G0192400, ORGLA05G0194800, ORGLA05G0197200, ORGLA05G0199800, ORGLA05G0202200, ORGLA05G0208500, ORGLA05G0210900, ORGLA05G0214100, ORGLA05G0215900, ORGLA05G0221200, ORGLA05G0224800, ORGLA05G0240200, ORGLA06G0001900,
ORGLA06G0003500, ORGLA06G0005800, ORGLA06G0007100, ORGLA06G0009000, ORGLA06G0015200, ORGLA06G0017100, ORGLA06G0018500, ORGLA06G0022700, ORGLA06G0023200, ORGLA06G0026500, ORGLA06G0030900, ORGLA06G0034200, ORGLA06G0041700, ORGLA06G0045700, ORGLA06G0048800, ORGLA06G0051200, ORGLA06G0057900, ORGLA06G0060400, ORGLA06G0062900, ORGLA06G0069700, ORGLA06G0071200, ORGLA06G0079200, ORGLA06G0080100, ORGLA06G0083600, ORGLA06G0084400,
ORGLA06G0091900, ORGLA06G0102900, ORGLA06G0116600, ORGLA06G0116700, ORGLA06G0116900, ORGLA06G0118800, ORGLA06G0124100, ORGLA06G0127600, ORGLA06G0129700, ORGLA06G0132600, ORGLA06G0141900, ORGLA06G0143400, ORGLA06G0151800, ORGLA06G0156200, ORGLA06G0166100, ORGLA06G0166400, ORGLA06G0167500, ORGLA06G0168600, ORGLA06G0170200, ORGLA06G0173500, ORGLA06G0178300, ORGLA06G0189300, ORGLA06G0191300, ORGLA06G0201700, ORGLA06G0208400,
ORGLA06G0209500, ORGLA06G0213800, ORGLA06G0214700, ORGLA06G0218600, ORGLA06G0219300, ORGLA06G0223200, ORGLA06G0225300, ORGLA06G0231900, ORGLA06G0240800, ORGLA06G0242800, ORGLA06G0250900, ORGLA06G0253300, ORGLA06G0276400, ORGLA06G0278100, ORGLA06G0283500, ORGLA06G0298200, ORGLA07G0004100, ORGLA07G0005700, ORGLA07G0026400, ORGLA07G0033900, ORGLA07G0056800, ORGLA07G0058400, ORGLA07G0059800, ORGLA07G0065400, ORGLA07G0067700,
ORGLA07G0076600, ORGLA07G0088000, ORGLA07G0088500, ORGLA07G0090200, ORGLA07G0095100, ORGLA07G0096100, ORGLA07G0096200, ORGLA07G0096300, ORGLA07G0099800, ORGLA07G0101700, ORGLA07G0113600, ORGLA07G0123700, ORGLA07G0139300, ORGLA07G0142900, ORGLA07G0143100, ORGLA07G0153200, ORGLA07G0153500, ORGLA07G0170300, ORGLA07G0170400, ORGLA07G0171900, ORGLA07G0175900, ORGLA07G0180100, ORGLA07G0194400, ORGLA07G0201900, ORGLA07G0202900,
ORGLA07G0205000, ORGLA07G0209500, ORGLA07G0211300, ORGLA07G0214200, ORGLA07G0214400, ORGLA07G0216800, ORGLA07G0229900, ORGLA07G0235700, ORGLA07G0243400, ORGLA07G0258100, ORGLA07G0267000, ORGLA08G0014100, ORGLA08G0023400, ORGLA08G0025800, ORGLA08G0025900, ORGLA08G0030300, ORGLA08G0037300, ORGLA08G0040400, ORGLA08G0060300, ORGLA08G0063400, ORGLA08G0077900, ORGLA08G0080900, ORGLA08G0081300, ORGLA08G0082300, ORGLA08G0087000,
ORGLA08G0091600, ORGLA08G0101200, ORGLA08G0108200, ORGLA08G0114500, ORGLA08G0117900, ORGLA08G0122400, ORGLA08G0128800, ORGLA08G0132300, ORGLA08G0132700, ORGLA08G0140300, ORGLA08G0145800, ORGLA08G0153800, ORGLA08G0155600, ORGLA08G0157800, ORGLA08G0158100, ORGLA08G0162200, ORGLA08G0168000, ORGLA08G0169100, ORGLA08G0171400, ORGLA08G0180000, ORGLA08G0183000, ORGLA08G0185800, ORGLA08G0192000, ORGLA08G0194100, ORGLA08G0197200,
ORGLA08G0202100, ORGLA08G0219300, ORGLA08G0223500, ORGLA08G0223600, ORGLA08G0228100, ORGLA09G0003200, ORGLA09G0016400, ORGLA09G0017500, ORGLA09G0019400, ORGLA09G0020600, ORGLA09G0029700, ORGLA09G0031500, ORGLA09G0034400, ORGLA09G0036800, ORGLA09G0039200, ORGLA09G0039600, ORGLA09G0042800, ORGLA09G0043400, ORGLA09G0046900, ORGLA09G0072100, ORGLA09G0073700, ORGLA09G0074500, ORGLA09G0078800, ORGLA09G0084300, ORGLA09G0084500,
ORGLA09G0108400, ORGLA09G0114300, ORGLA09G0119300, ORGLA09G0119500, ORGLA09G0135700, ORGLA09G0135900, ORGLA09G0136300, ORGLA09G0138000, ORGLA09G0141000, ORGLA09G0145400, ORGLA09G0145900, ORGLA09G0146000, ORGLA09G0156400, ORGLA09G0165400, ORGLA09G0167300, ORGLA10G0001100, ORGLA10G0028900, ORGLA10G0029100, ORGLA10G0029300, ORGLA10G0051600, ORGLA10G0055700, ORGLA10G0059300, ORGLA10G0098700, ORGLA10G0102800, ORGLA10G0103400,
ORGLA10G0104000, ORGLA10G0115100, ORGLA10G0123100, ORGLA10G0128800, ORGLA10G0132400, ORGLA10G0133100, ORGLA10G0139900, ORGLA10G0146800, ORGLA10G0146900, ORGLA10G0149800, ORGLA10G0152000, ORGLA11G0006300, ORGLA11G0019800, ORGLA11G0025200, ORGLA11G0030000, ORGLA11G0030800, ORGLA11G0030900, ORGLA11G0031100, ORGLA11G0039600, ORGLA11G0039700, ORGLA11G0042500, ORGLA11G0045700, ORGLA11G0046600, ORGLA11G0049200, ORGLA11G0052800,
ORGLA11G0056000, ORGLA11G0067100, ORGLA11G0070600, ORGLA11G0073300, ORGLA11G0082000, ORGLA11G0104300, ORGLA11G0109500, ORGLA11G0111300, ORGLA11G0128200, ORGLA11G0142700, ORGLA11G0156500, ORGLA11G0156600, ORGLA11G0159800, ORGLA11G0169200, ORGLA11G0171100, ORGLA11G0176200, ORGLA11G0179300, ORGLA11G0181600, ORGLA11G0201300, ORGLA11G0202500, ORGLA12G0002500, ORGLA12G0003100, ORGLA12G0005300, ORGLA12G0008100, ORGLA12G0008600,
ORGLA12G0012300, ORGLA12G0018200, ORGLA12G0018700, ORGLA12G0023800, ORGLA12G0024300, ORGLA12G0028300, ORGLA12G0031000, ORGLA12G0033700, ORGLA12G0034800, ORGLA12G0035000, ORGLA12G0043700, ORGLA12G0047800, ORGLA12G0053600, ORGLA12G0055900, ORGLA12G0061700, ORGLA12G0064300, ORGLA12G0075500, ORGLA12G0091300, ORGLA12G0099500, ORGLA12G0120900, ORGLA12G0122900, ORGLA12G0132800, ORGLA12G0133600, ORGLA12G0138400, ORGLA12G0147400,
ORGLA12G0154900, ORGLA12G0165500, ORGLA12G0168900, ORGLA12G0169000, ORGLA12G0176700, ORGLA12G0181000, ORGLA12G0184300, ORGLA12G0197300, ORGLA12G0197600, ORGLA12G0199800, ORGLA12G0201100, ORGLA12G0201900
